Riboflavin biosynthesis in Mycoplasma mobile 163K

Class: Cofactor biosynthesis. Proteins placed by automatic annotation (unreviewed entries).

Sub-pathway: 5-amino-6-(D-ribitylamino)uracil from GTP
Step 1 of 4: GTP cyclohydrolase II (EC 3.5.4.25). Genes: ribA (MMOB5970, Q6KH48)
  GTP + 4 H2O = 2,5-diamino-6-hydroxy-4-(5-phosphoribosylamino)-pyrimidine + formate + 2 phosphate + 3 H(+) [RHEA:23704]
